One subsystem of Gut microbiome atlas model msp_1091, a genome-scale metabolic model of unclassified Evtepia (metagenomic species pangenome msp_1091): 38 reactions.
The model file names no subsystems; reactions are grouped by the subsystem or pathway that their identifiers have in BiGG, VMH, KEGG or MetaCyc, so a group may be only a fragment of its pathway.

reaction | equation | compartment | EC | gene rule | PMID
ATP phosphohydrolase (protein-secreting) | H2O + ATP -> ADP + Phosphate + H+ | cytosol | 3.6.1.3, 3.6.1.5, 3.6.1.8, 3.6.1.15, 3.6.3.1, 3.6.3.2, 3.6.3.3, 3.6.3.4, 3.6.3.5, 3.6.3.6, 3.6.3.7, 3.6.3.8, 3.6.3.9, 3.6.3.10, 3.6.3.11, 3.6.3.12, 3.6.3.14, 3.6.3.15, 3.6.3.16, 3.6.3.17, 3.6.3.18, 3.6.3.19, 3.6.3.20, 3.6.3.21, 3.6.3.22, 3.6.3.23, 3.6.3.24, 3.6.3.25, 3.6.3.26, 3.6.3.27, 3.6.3.28, 3.6.3.29, 3.6.3.30, 3.6.3.31, 3.6.3.32, 3.6.3.33, 3.6.3.34, 3.6.3.35, 3.6.3.36, 3.6.3.37, 3.6.3.38, 3.6.3.39, 3.6.3.40, 3.6.3.41, 3.6.3.42, 3.6.3.43, 3.6.3.44, 3.6.3.46, 3.6.3.47, 3.6.3.48, 3.6.3.49, 3.6.3.50, 3.6.3.51, 3.6.3.52, 3.6.3.53, 3.6.4.1, 3.6.4.2, 3.6.4.3, 3.6.4.4, 3.6.4.5, 3.6.4.6, 3.6.4.7, 3.6.4.8, 3.6.4.9, 3.6.4.10, 3.6.4.11, 3.6.1.- | - | -
ATP:AMP phosphotransferase | ATP + AMP <-> 2 ADP | cytosol | 2.7.4.3 | - | -
Adenosine 5'-monophosphate phosphohydrolase | H2O + AMP -> Phosphate + H+ + Adenosine | cytosol | 3.1.3.5, 3.1.3.5 | - | -
Adenosine ribohydrolase | H2O + Adenosine <-> D-Ribose + Adenine | cytosol | 3.2.2.1, 3.2.2.7, 3.2.2.8 | - | -
Guanosine ribohydrolase | H2O + Guanosine <-> D-Ribose + Guanine | cytosol | 3.2.2.1, 3.2.2.8 | - | -
Inosine ribohydrolase | H2O + Inosine <-> D-Ribose + HYXN | cytosol | 3.2.2.1, 3.2.2.2, 3.2.2.8 | - | -
Xanthosine ribohydrolase | H2O + Xanthosine <-> D-Ribose + XAN | cytosol | 3.2.2.1, 3.2.2.8 | - | -
XMP:pyrophosphate phosphoribosyltransferase | PRPP + XAN -> PPi + XMP | cytosol | 2.4.2.22, 2.4.2.8 | - | -
IMP:NAD+ oxidoreductase | H2O + NAD + IMP <-> NADH + H+ + XMP | cytosol | 1.1.1.205 | - | -
Xanthosine-5'-phosphate:ammonia ligase (AMP-forming) | ATP + NH3 + XMP <-> PPi + AMP + H+ + GMP | cytosol | 6.3.4.1, 6.3.5.2 | - | -
ATP:(d)GMP phosphotransferase | ATP + GMP <-> ADP + GDP | cytosol | 2.7.4.8 | - | -
Guanosine 5'-monophosphate phosphohydrolase | H2O + GMP -> Phosphate + H+ + Guanosine | cytosol | 3.1.3.5, 3.1.3.5 | - | -
Xanthosine-5'-phosphate:L-glutamine amido-ligase (AMP-forming) | H2O + ATP + L-Glutamine + XMP -> PPi + AMP + L-Glutamate + H+ + GMP | cytosol | 6.3.5.2 | - | -
Xanthosine 5'-phosphate phosphohydrolase | H2O + XMP -> Phosphate + H+ + Xanthosine | cytosol | 3.1.3.5, 3.1.3.5 | - | -
IMP:pyrophosphate phosphoribosyltransferase | PRPP + HYXN -> PPi + IMP | cytosol | 2.4.2.8 | - | -
Inosine 5'-monophosphate phosphohydrolase | H2O + IMP -> Phosphate + H+ + Inosine | cytosol | 3.1.3.5, 3.1.3.5 | - | -
IMP:L-aspartate ligase (GDP-forming) | GTP + L-Aspartate + IMP <-> Phosphate + GDP + 2 H+ + Adenylosuccinate | cytosol | 6.3.4.4 | - | -
N6-(1,2-Dicarboxyethyl)AMP AMP-lyase | Adenylosuccinate <-> AMP + Fumarate | cytosol | 4.3.2.2 | - | -
1-(5'-Phosphoribosyl)-5-amino-4-(N-succinocarboxamide)-imidazole | SAICAR <-> Fumarate + AICAR | cytosol | 4.3.2.2 | - | -
GMP:pyrophosphate phosphoribosyltransferase | PRPP + Guanine -> PPi + GMP | cytosol | 2.4.2.7, 2.4.2.8, 2.4.2.22 | - | -
Deoxyguanosine:orthophosphate ribosyltransferase | Phosphate + H+ + Deoxyguanosine <-> Guanine + deoxyribose-1-phosphate | cytosol | 2.4.2.1, 2.4.2.4 | - | -
AMP:pyrophosphate phosphoribosyltransferase | PRPP + Adenine -> PPi + AMP | cytosol | 2.4.2.7, 2.4.2.8 | - | -
ATP:GTP 3'-pyrophosphotransferase | ATP + GTP -> AMP + Guanosine 5'-triphosphate,3'-diphosphate | cytosol | 2.7.6.5 | - | -
GTP:pyruvate O2-phosphotransferase | GDP + Phosphoenolpyruvate -> Pyruvate + GTP | cytosol | 2.7.1.40 | - | -
5-Phosphoribosylamine:pyrophosphate phosphoribosyltransferase | H2O + L-Glutamine + PRPP -> PPi + L-Glutamate + 5-Phosphoribosylamine | cytosol | 2.4.2.14 | - | -
5-Phospho-D-ribosylamine:glycine ligase (ADP-forming) | ATP + Glycine + 5-Phosphoribosylamine -> ADP + Phosphate + H+ + GAR | cytosol | 6.3.4.13 | - | -
2'-Deoxyguanosine 5'-monophosphate phosphohydrolase | H2O + dGMP -> Phosphate + H+ + Deoxyguanosine | cytosol | 3.1.3.5, 3.1.3.5 | - | -
dGTP triphosphohydrolase | H+ + Deoxyguanosine + Triphosphate -> H2O + dGTP | cytosol | 3.1.5.1 | - | -
ATP:(d)GMP phosphotransferase | ATP + dGMP <-> ADP + dGDP | cytosol | 2.7.4.12, 2.7.4.8 | - | -
dATP:pyruvate O2-phosphotransferase | Phosphoenolpyruvate + dGDP -> Pyruvate + dGTP | cytosol | 2.7.1.40 | - | -
2',3'-Cyclic AMP 3'-nucleotidohydrolase | H2O + 2',3'-Cyclic AMP -> 3'-AMP | cytosol | 3.1.4.16 | - | -
3'-Adenosine monophosphate phosphohydrolase | H2O + 3'-AMP -> Phosphate + H+ + Adenosine | cytosol | 3.1.3.6 | - | -
5'-Phosphoribosylformylglycinamide:L-glutamine amido-ligase | H2O + ATP + L-Glutamine + N-Formyl-GAR -> ADP + Phosphate + L-Glutamate + H+ + 5'-Phosphoribosylformylglycinamidine | cytosol | 6.3.5.3 | - | -
2-(Formamido)-N1-(5-phosphoribosyl)acetamidine cyclo-ligase | ATP + 5'-Phosphoribosylformylglycinamidine <-> ADP + Phosphate + H+ + AIR | cytosol | 6.3.3.1 | - | -
1-(5-Phosphoribosyl)-5-amino-4-carboxyimidazole:L-aspartate ligase | ATP + L-Aspartate + 5'-Phosphoribosyl-4-carboxy-5-aminoimidazole -> ADP + Phosphate + 2 H+ + SAICAR | cytosol | 6.3.2.6 | - | -
2',3'-Cyclic GMP 3'-nucleotidohydrolase | H2O + 2',3'-Cyclic GMP -> Gp | cytosol | 3.1.4.16 | - | -
Guanosine 3'-phosphate phosphohydrolase | H2O + Gp -> Phosphate + H+ + Guanosine | cytosol | 3.1.3.6 | - | -
Ribonucleotide reductase: GTP | GTP + trdrd -> H2O + dGTP + trdox | cytosol | 1.17.4.2 | - | -

Subsystem: Purine metabolism